Methylamine degradation in Micromonospora lupini str. Lupac 08

Class: One-carbon metabolism. Proteins placed by automatic annotation (unreviewed entries).

Other members. Genes: MILUP08_41286 (I0KXS5), MILUP08_41302 (I0KXU1), MILUP08_42562 (I0L1E1)
